Molybdopterin biosynthesis in Streptomyces coelicoflavus

Class: Cofactor biosynthesis. Proteins placed by automatic annotation (unreviewed entries).

Member: molybdopterin molybdotransferase (EC 2.10.1.1). Genes: G3I46_02620 (A0A6N9UCC6), G3I46_14505 (A0A6N9UJ21), G3I46_12640 (A0A6N9UL84)
  adenylyl-molybdopterin + molybdate = Mo-molybdopterin + AMP + H(+) [RHEA:35047]
Member: GTP 3',8-cyclase (EC 4.1.99.22). Genes: moaA (G3I46_34280, A0A6N9UUV7)
  GTP + AH2 + S-adenosyl-L-methionine = (8S)-3',8-cyclo-7,8-dihydroguanosine 5'-triphosphate + 5'-deoxyadenosine + L-methionine + A + H(+) [RHEA:49576]
Member: cyclic pyranopterin monophosphate synthase (EC 4.6.1.17). Genes: moaC (G3I46_14510, A0A6N9UJ44)
  (8S)-3',8-cyclo-7,8-dihydroguanosine 5'-triphosphate = cyclic pyranopterin phosphate + diphosphate [RHEA:49580]
Other members. Genes: G3I46_14515 (A0A6N9UMH4)
